Organism: Micractinium conductrix. Proteins placed by automatic annotation (unreviewed entries).

Sub-pathway: 5-aminolevulinate from L-glutamyl-tRNA(Glu)
Step 1 of 2: glutamyl-tRNA reductase (EC 1.2.1.70). Genes: C2E20_7863 (A0A2P6V374)
  (S)-4-amino-5-oxopentanoate + tRNA(Glu) + NADP(+) = L-glutamyl-tRNA(Glu) + NADPH + H(+) [RHEA:12344]
Step 2 of 2: glutamate-1-semialdehyde 2,1-aminomutase (EC 5.4.3.8). Genes: C2E20_8641 (A0A2P6V0U1)
  (S)-4-amino-5-oxopentanoate = 5-aminolevulinate [RHEA:14265]

Sub-pathway: coproporphyrinogen-III from 5-aminolevulinate
Step 1 of 4: porphobilinogen synthase (EC 4.2.1.24). Genes: g686 (C2E20_0686, A0A2P6VQ24)
  2 5-aminolevulinate = porphobilinogen + 2 H2O + H(+) [RHEA:24064]
Step 3 of 4: uroporphyrinogen-III synthase (EC 4.2.1.75). Genes: C2E20_3153 (A0A2P6VI66)
  hydroxymethylbilane = uroporphyrinogen III + H2O [RHEA:18965]
Step 4 of 4: uroporphyrinogen decarboxylase (EC 4.1.1.37). Genes: C2E20_4595 (A0A2P6VE37), C2E20_4053 (A0A2P6VFR4), C2E20_3017 (A0A2P6VHS9)
  uroporphyrinogen III + 4 H(+) = coproporphyrinogen III + 4 CO2 [RHEA:19865]

Sub-pathway: protoporphyrinogen-IX from coproporphyrinogen-III (O2 route)
Step 1 of 1: coproporphyrinogen oxidase (EC 1.3.3.3). Genes: C2E20_9154 (A0A2P6UZ92), C2E20_2990 (A0A2P6VHP8), g707 (C2E20_0707, A0A2P6VQ28)
  coproporphyrinogen III + O2 + 2 H(+) = protoporphyrinogen IX + 2 CO2 + 2 H2O [RHEA:18257]

Sub-pathway: protoporphyrin-IX from protoporphyrinogen-IX
Step 1 of 1: protoporphyrinogen oxidase (EC 1.3.3.4). Genes: C2E20_1283 (A0A2P6VNG7)
  protoporphyrinogen IX + 3 O2 = protoporphyrin IX + 3 H2O2 [RHEA:25576]

Not placed at a step:
Other members. Genes: C2E20_6040 (A0A2P6V8U6)

Pathway: protoporphyrin-IX biosynthesis (porphyrin-containing compound metabolism) in Micractinium conductrix.
